Type III secretion system in Synechococcus elongatus PCC 7942 FACHB-805

Genome GCF_000012525.1 (Cyanobacteriota); 1 of 37 orthologous groups present.

- MltE, Lytic murein transglycosylase or regulatory protein (may contain LysM/invasin domain), includes type III secretion system proteins IagB/IpgF/YsaH (COG0741): SYNPCC7942_RS10805 (WP_011378331.1, 690 aa)
Not found in this genome: FlgN (COG3418), LcrH (COG6021), LcrQ (COG6030), SctA (COG6009), SctB (COG6010), SctD (COG6011), SctE (COG5613), SctF (COG6012), SctG (COG3126), SctI (COG6013), SctJ (COG4669), SctK (COG6014), SctL (COG1317), SctN (COG1157), SctO (COG6015), SctP (COG6016), SctQ (COG1886), SctR (COG4790), SctS (COG4794), SctT (COG4791), SctU (COG4792), SctV (COG4789), SctW (COG6017), SycN (COG6023), TyeA (COG6024), YlqH (COG2257), YopE (COG6025), YopH (COG5599), YopM (COG4886), YopP (COG6026), YopR (COG6028), YopT (COG6029), YscB (COG6020), YscE (COG6019), YscG (COG6018), YscX (COG6022)
